Organism: Erigeron canadensis
Source: MapMan bin assignment (PLAZA 5.0)

Genes assigned to this bin (1):
- ECA232G1919

MapMan bin: Amino acid metabolism > biosynthesis > glutamate family > glutamate-derived amino acids > proline > main pathway > pyrroline-5-carboxylate reductase
Identifier: 4.1.1.1.4.1.2
Parent bin: Amino acid metabolism > biosynthesis > glutamate family > glutamate-derived amino acids > proline > main pathway
